# Protein biosynthesis > ribosome biogenesis > large ribosomal subunit (LSU) > LSU proteome > component RPL35

Organism: Brassica rapa
Source: MapMan bin assignment (PLAZA 5.0)

Genes assigned to this bin (6):
- BraA01t04297Z
- BraA02t04726Z
- BraA03t12766Z
- BraA04t18456Z
- BraA05t22733Z
- BraA10t45340Z

Identifier: 17.1.2.1.35
Parent bin: Protein biosynthesis > ribosome biogenesis > large ribosomal subunit (LSU) > LSU proteome
